Protein modification > phosphorylation > protein aspartate phosphatase superfamily > FCP phosphatase families > subcluster E phosphatase
Fragaria vesca, MapMan bin assignment (PLAZA 5.0)

Identifier: 18.4.26.1.3
Parent bin: Protein modification > phosphorylation > protein aspartate phosphatase superfamily > FCP phosphatase families

Genes assigned to this bin (2):
- FvH4_6g11400
- FvH4_7g24520
